Cell cycle organisation > organelle division > mitochondrion and peroxisome division > dynamin-like protein (DRP3)
Vanilla planifolia, MapMan bin assignment (PLAZA 5.0)

Identifier: 13.6.2.1
Parent bin: Cell cycle organisation > organelle division > mitochondrion and peroxisome division

Genes assigned to this bin (1):
- HPP92_007001
